Methylglyoxal degradation in Marinomonas profundimaris

Class: Secondary metabolite metabolism. Proteins placed by automatic annotation (unreviewed entries).

Sub-pathway: (R)-lactate from methylglyoxal
Step 2 of 2: hydroxyacylglutathione hydrolase (EC 3.1.2.6). Genes: gloB (D104_03120, W1RXF2)
  an S-(2-hydroxyacyl)glutathione + H2O = a 2-hydroxy carboxylate + glutathione + H(+) [RHEA:21864]

Not placed at a step:
Other members. Genes: D104_02035 (W1S3F9)
